A KEGG organism pathway
Organism: Mesorhizobium amorphae (Prokaryotes > Bacteria > Alphaproteobacteria > Mesorhizobium)
Projected from a reference pathway through KEGG orthologs, so not all of it need apply to this organism.

Reactions:
* Urea => CO2. Urea + H2O <=> CO2 + 2 Ammonia (R00131, EC 3.5.1.5). Catalysed by urease subunit alpha: ureC (A6B35_05405); urease subunit beta: ureB (A6B35_05390); urease subunit gamma: ureA (A6B35_05375).
* Urea-1-carboxylate => CO2. Urea-1-carboxylate + H2O <=> 2 CO2 + 2 Ammonia (R00005, EC 3.5.1.54). Catalysed by allophanate hydrolase: A6B35_21290.
* Urea => HCO3-. Urea + 2 H2O <=> HCO3- + 2 Ammonia (R13420, EC 3.5.1.5). Catalysed by urease subunit alpha: ureC; urease subunit beta: ureB; urease subunit gamma: ureA.
* Biuret => Urea-1-carboxylate. Biuret + H2O <=> Urea-1-carboxylate + Ammonia (R05563, EC 3.5.1.84). Catalysed by biuret amidohydrolase: A6B35_02875, A6B35_21310, A6B35_21300.

The pathway described above: Atrazine degradation - Mesorhizobium amorphae
KEGG pathway mamo00791
Class: Metabolism > Xenobiotics biodegradation and metabolism
